Organism: Methylocucumis oryzae. Proteins placed by automatic annotation (unreviewed entries).

Sub-pathway: formate from formaldehyde (H(4)MPT route)
Step 3 of 5: methenyltetrahydromethanopterin cyclohydrolase (EC 3.5.4.27). Genes: mch (VZ94_09290, A0A0F3IJ31)
  5,10-methenyl-5,6,7,8-tetrahydromethanopterin + H2O = N(5)-formyl-5,6,7,8-tetrahydromethanopterin + H(+) [RHEA:19053]
Step 4 of 5: formylmethanofuran--tetrahydromethanopterin N-formyltransferase (EC 2.3.1.101). Genes: ffsA (VZ94_06145, A0A0F3IKG8)
  N-formylmethanofuran + 5,6,7,8-tetrahydromethanopterin + H(+) = N(5)-formyl-5,6,7,8-tetrahydromethanopterin + methanofuran [RHEA:18061]

Pathway: formaldehyde degradation (one-carbon metabolism) in Methylocucumis oryzae.
